Histidine metabolism in Acidovorax temperans KY4
Subsystem of EMBL GEMs Acidovorax temperans KY4, a genome-scale metabolic model of Acidovorax temperans KY4. It holds 15 reactions and 18 genes.
The model file names no subsystems; reactions are grouped by the subsystem or pathway that their identifiers have in BiGG, VMH, KEGG or MetaCyc, so a group may be only a fragment of its pathway.

1. Phosphoribosylpyrophosphate synthetase (PRPPS), EC 2.7.6.1
   ATP + Alpha-D-Ribose 5-phosphate ⇌ AMP + H+ + 5-Phospho-alpha-D-ribose 1-diphosphate  (cytosol)
   Genes: WP_003050021.1 or PQV96_RS15055 [WP_044399591_1]

2. ATP phosphoribosyltransferase (ATPPRT), EC 2.4.2.17
   ATP + 5-Phospho-alpha-D-ribose 1-diphosphate → Diphosphate + 1-(5-Phosphoribosyl)-ATP  (cytosol)
   Genes: hisG [WP_044397041_1]

3. Phosphoribosyl-ATP pyrophosphatase (PRATPP), EC 3.6.1.31
   H2O + 1-(5-Phosphoribosyl)-ATP → H+ + Diphosphate + 1-(5-Phosphoribosyl)-AMP  (cytosol)
   Genes: WP_044400234.1

4. Phosphoribosyl-AMP cyclohydrolase (PRAMPC), EC 3.5.4.19
   H2O + 1-(5-Phosphoribosyl)-AMP → 1-(5-Phosphoribosyl)-5-[(5-phosphoribosylamino)methylideneamino]imidazole-4-carboxamide  (cytosol)
   Genes: hisI [WP_044400239_1]

5. 1-(5-phosphoribosyl)-5-[(5-phosphoribosylamino)methylideneamino)imidazole-4-carboxamide isomerase (PRMICI), EC 5.3.1.16
   1-(5-Phosphoribosyl)-5-[(5-phosphoribosylamino)methylideneamino]imidazole-4-carboxamide ⇌ 5-[(5-phospho-1-deoxyribulos-1-ylamino)methylideneamino]-1-(5-phosphoribosyl)imidazole-4-carboxamide  (cytosol)
   Genes: hisA [WP_044400271_1]

6. Imidazole-glycerol-3-phosphate synthase (IG3PS), EC 4.1.3.-
   L-Glutamine + 5-[(5-phospho-1-deoxyribulos-1-ylamino)methylideneamino]-1-(5-phosphoribosyl)imidazole-4-carboxamide → 5-Amino-1-(5-Phospho-D-ribosyl)imidazole-4-carboxamide + D-erythro-1-(Imidazol-4-yl)glycerol 3-phosphate + L-Glutamate + H+  (cytosol)
   Genes: hisF [WP_044400245_1] or (hisF [WP_044400245_1] and WP_044400274.1)

7. Imidazoleglycerol-phosphate dehydratase (IGPDH), EC 4.2.1.19
   D-erythro-1-(Imidazol-4-yl)glycerol 3-phosphate → H2O + 3-(Imidazol-4-yl)-2-oxopropyl phosphate  (cytosol)
   Genes: WP_044400277.1

8. Histidinol-phosphate transaminase (HSTPT), EC 2.6.1.9
   L-Glutamate + 3-(Imidazol-4-yl)-2-oxopropyl phosphate → 2-Oxoglutarate + L-Histidinol phosphate  (cytosol)
   Genes: WP_044400280.1

9. Histidinol-phosphatase (HISTP), EC 3.1.3.15
   H2O + L-Histidinol phosphate → L-Histidinol + Phosphate  (cytosol)
   Genes: WP_044395862.1 or WP_044398320.1

10. Histidinol dehydrogenase (HISTD), EC 1.1.1.23
   H2O + L-Histidinol + 2 NAD+ → 3 H+ + L-Histidine + 2 NADH  (cytosol)
   Genes: WP_044397042.1

11. Histidase r (HISDr), EC 4.3.1.3
   L-Histidine → Ammonium + Urocanate  (cytosol)
   Genes: WP_044398405.1

12. Urocanase (URCN), EC 4.2.1.49
   H2O + Urocanate → 4-Imidazolone-5-propanoate  (cytosol)
   Genes: WP_044398407.1

13. Imidazolonepropionase (IZPN), EC 3.5.2.7
   H2O + 4-Imidazolone-5-propanoate → H+ + N-Formimidoyl-L-glutamate  (cytosol)
   Genes: WP_044398409.1

14. FORGLUIH, EC 3.5.3.13
   2 H+ + H2O + N-Formimidoyl-L-glutamate → Ammonia + N-Formyl-L-glutamate  (cytosol)
   Genes: WP_044398411.1

15. N-Formyl-L-glutamate amidohydrolase (NFORGLUAH), EC 3.5.1.68
   H2O + N-Formyl-L-glutamate → Formate + L-Glutamate + 2 H+  (cytosol)
   Genes: WP_044398413.1

Genes: hisG, WP_044398411.1, WP_044398405.1, WP_044397042.1, WP_044395862.1, WP_044398320.1, WP_044400280.1, hisF, WP_044400274.1, WP_044400277.1, WP_044398409.1, WP_044398413.1, hisI, WP_044400234.1, hisA, WP_003050021.1, PQV96_RS15055, WP_044398407.1